Organism: Streptomyces niveus. Proteins placed by automatic annotation (unreviewed entries).

Sub-pathway: N(2)-acetyl-L-ornithine from L-glutamate
Step 1 of 4: amino-acid N-acetyltransferase (EC 2.3.1.1); glutamate N-acetyltransferase (EC 2.3.1.35). Genes: argJ (BBN63_28835, A0A1U9R0I7)
  L-glutamate + acetyl-CoA = N-acetyl-L-glutamate + CoA + H(+) [RHEA:24292]
  N(2)-acetyl-L-ornithine + L-glutamate = N-acetyl-L-glutamate + L-ornithine [RHEA:15349]
Step 2 of 4: acetylglutamate kinase (EC 2.7.2.8). Genes: argB (BBN63_02695, A0A1U9QNI0), argB (BBN63_28840, A0A1U9QZB2)
  N-acetyl-L-glutamate + ATP = N-acetyl-L-glutamyl 5-phosphate + ADP [RHEA:14629]
Step 3 of 4: N-acetyl-gamma-glutamyl-phosphate reductase (EC 1.2.1.38). Genes: argC (BBN63_28830, A0A1U9QZI2)
  N-acetyl-L-glutamate 5-semialdehyde + phosphate + NADP(+) = N-acetyl-L-glutamyl 5-phosphate + NADPH + H(+) [RHEA:21588]
Step 4 of 4: acetylornithine transaminase (EC 2.6.1.11). Genes: argD (BBN63_28845, A0A1U9R048)
  N(2)-acetyl-L-ornithine + 2-oxoglutarate = N-acetyl-L-glutamate 5-semialdehyde + L-glutamate [RHEA:18049]

Sub-pathway: carbamoyl phosphate from bicarbonate
Step 1 of 1: carbamoyl-phosphate synthase (glutamine-hydrolyzing) (EC 6.3.5.5). Genes: carA (BBN63_29320, A0A1U9R0R4)
  hydrogencarbonate + L-glutamine + 2 ATP + H2O = carbamoyl phosphate + L-glutamate + 2 ADP + phosphate + 2 H(+) [RHEA:18633]
  L-glutamine + H2O = L-glutamate + NH4(+) [RHEA:15889]
Step 1 of 1: carbamoyl-phosphate synthase (glutamine-hydrolyzing) (EC 6.3.5.5); carbamoyl-phosphate synthase (ammonia) (EC 6.3.4.16). Genes: carB (BBN63_29325, A0A1U9QZJ6)
  hydrogencarbonate + L-glutamine + 2 ATP + H2O = carbamoyl phosphate + L-glutamate + 2 ADP + phosphate + 2 H(+) [RHEA:18633]
  hydrogencarbonate + NH4(+) + 2 ATP = carbamoyl phosphate + 2 ADP + phosphate + 2 H(+) [RHEA:18029]

Sub-pathway: L-arginine from L-ornithine and carbamoyl phosphate
Step 2 of 3: argininosuccinate synthase (EC 6.3.4.5). Genes: argG (BBN63_28870, A0A1U9QZK6)
  L-citrulline + L-aspartate + ATP = 2-(N(omega)-L-arginino)succinate + AMP + diphosphate + H(+) [RHEA:10932]
Step 3 of 3: argininosuccinate lyase (EC 4.3.2.1). Genes: argH (BBN63_28875, A0A1U9QZA5)
  2-(N(omega)-L-arginino)succinate = fumarate + L-arginine [RHEA:24020]

Not placed at a step:
Other members. Genes: argR (BBN63_28850, A0A1U9R4F9)

Pathway: L-arginine biosynthesis (amino-acid biosynthesis) in Streptomyces niveus.
